Ribosome - Silene latifolia (white campion)
KEGG pathway slaf03010
Organism: Silene latifolia (white campion) (Eukaryotes > Plants > Eudicots > Pink family)
The steps and any description are KEGG's general ones. This genome's genes are matched to them by orthology.
Only part of this genome's gene assignments is listed here.
Class: Genetic Information Processing > Translation

Genes:
- 141604064: 18S ribosomal RNA [K01979]
- 141622783: 18S ribosomal RNA [K01979]
- 141636865: 18S ribosomal RNA [K01979]
- 141637761: 18S ribosomal RNA [K01979]
- 141639503: 28S ribosomal RNA [K01982]
- 141645314: 28S ribosomal RNA [K01982]
- rrn4.5 (11541126): chloroplast 4.5S ribosomal RNA [K01984]
- rrn4.5 (11541146): chloroplast 4.5S ribosomal RNA [K01984]
- 141604229: 5.8S ribosomal RNA [K01986]
- 141610080: 5.8S ribosomal RNA [K01986]
- 141623938: 5.8S ribosomal RNA [K01986]
- 141639115: 5.8S ribosomal RNA [K01986]
- 141645427: 5.8S ribosomal RNA [K01986]
- 141645432: 5.8S ribosomal RNA [K01986]
- 141633507: large ribosomal subunit protein uL1c-like [K02863]
- 141600013: large ribosomal subunit protein uL10c [K02864]
- 141591823: large ribosomal subunit protein uL16-like [K02866]
- 141591974: large ribosomal subunit protein uL16-like [K02866]
- 141611493: large ribosomal subunit protein uL5 isoform X1 [K02868]
- 141592165: large ribosomal subunit protein uL11 [K02870]
- 141597272: large ribosomal subunit protein eL13z [K02873]
- rpl14 (11541110): large subunit ribosomal protein L14 [K02874]
- 141642510: large subunit ribosomal protein L14 [K02874]
- 141595131: uncharacterized protein LOC141595131 [K02876]
- rpl16 (11541111): large subunit ribosomal protein L16 [K02878]
- 141589756: large ribosomal subunit protein eL18-like [K02883]
- 141591962: large ribosomal subunit protein eL18x-like [K02883]
- rpl20 (11541097): large subunit ribosomal protein L20 [K02887]
- 141592763: large subunit ribosomal protein L20 [K02887]
- rpl22 (11541113): large subunit ribosomal protein L22 [K02890]
- 141614896: large subunit ribosomal protein L22 [K02890]
- 141642350: large ribosomal subunit protein eL22z-like [K02891]
- 141643461: large subunit ribosomal protein L23 [K02892]
- 141634442: large ribosomal subunit protein uL23 [K02893]
- 141599673: putative ribosome biogenesis protein RLP24 [K02896]
- 141643473: large subunit ribosomal protein L25 [K02897]
- 141657093: large ribosomal subunit protein bL28c [K02902]
- 141599807: large ribosomal subunit protein eL28z-like [K02903]
- 141647937: large ribosomal subunit protein eL28z-like [K02903]
- 141653473: large subunit ribosomal protein L30 [K02907]
- 141596478: large subunit ribosomal protein L31 [K02909]
- rpl32 (11541131): ribosomal protein L32 [K02911]
- rpl33 (11541095): large subunit ribosomal protein L33 [K02913]
- 141590841: large subunit ribosomal protein L33 [K02913]
- 141596154: large ribosomal subunit protein bL34c [K02914]
- 141597181: large subunit ribosomal protein L35 [K02916]
- 141643052: large ribosomal subunit protein eL33y [K02917]
- rpl36 (11541108): large subunit ribosomal protein L36 [K02919]
- 141595784: large subunit ribosomal protein L36 [K02919]
- 141619612: large ribosomal subunit protein eL36y-like [K02920]
- 141605086: large subunit ribosomal protein L5 [K02931]
- 141610725: large ribosomal subunit protein eL8y [K02936]
- 141643212: large ribosomal subunit protein eL8y-like [K02936]
- 141599663: large ribosomal subunit protein uL2 [K02938]
- 141643676: large ribosomal subunit protein uL2-like [K02938]
- 141606888: large subunit ribosomal protein L9e [K02940]
- rps11 (11541106): small subunit ribosomal protein S11 [K02948]
- 141599261: small subunit ribosomal protein S11 [K02948]
- rps12 (11541156): small subunit ribosomal protein S12 [K02950]
- 141604864: small subunit ribosomal protein S13 [K02952]
- rps14 (11541064): small subunit ribosomal protein S14 [K02954]
- rps14 (9725742): small subunit ribosomal protein S14 [K02954]
- 141642693: uncharacterized protein LOC141642693 [K02955]
- 141612898: small ribosomal subunit protein uS8z/uS8w [K02957]
- 141653542: small ribosomal subunit protein uS8z/uS8w [K02957]
- 141653902: small ribosomal subunit protein uS19-like [K02958]
- rps16 (11541164): small subunit ribosomal protein S16 [K02959]
- 141599260: small subunit ribosomal protein S16 [K02959]
- 141619068: small ribosomal subunit protein uS9 [K02960]
- 141592309: small ribosomal subunit protein eS17w-like [K02962]
- rps18 (11541096): small subunit ribosomal protein S18 [K02963]
- 141596806: small ribosomal subunit protein uS13z/uS13y/uS13x-like [K02964]
- rps19 (11541114): small subunit ribosomal protein S19 [K02965]
- rps2 (11541047): small subunit ribosomal protein S2 [K02967]
- 141601191: small subunit ribosomal protein S2 [K02967]
- 141656556: small ribosomal subunit protein uS10z/uS10x-like [K02969]
- 141598594: small subunit ribosomal protein S21 [K02970]
- 141633199: small ribosomal subunit protein uS12-like [K02973]
- 141608480: small ribosomal subunit protein uS14z/uS14y/uS14x [K02980]
- 141599503: uncharacterized protein LOC141599503 [K02981]
- 141657225: uncharacterized protein LOC141657225 [K02981]
- rps3 (11541112): small subunit ribosomal protein S3 [K02982]
- 141632534: small subunit ribosomal protein S3 [K02982]
- rps3 (9725760): small subunit ribosomal protein S3 [K02982]
- 141592532: small ribosomal subunit protein uS3x-like [K02985]
- rps4 (11541069): ribosomal protein S4 [K02986]
- 141591416: small ribosomal subunit protein eS4 [K02987]
- 141622756: uncharacterized protein LOC141622756 [K02988]
- rps7 (11541120): small subunit ribosomal protein S7 [K02992]
- rps7 (11541152): small subunit ribosomal protein S7 [K02992]
- rps8 (11541109): small subunit ribosomal protein S8 [K02994]
- 141617660: small ribosomal subunit protein eS8 [K02995]
- 141598746: small subunit ribosomal protein S23 [K17402]
- 141604887: small subunit ribosomal protein S29 [K17408]
- 141592239: small subunit ribosomal protein S33 [K17411]
- 141606243: large subunit ribosomal protein L43 [K17424]
- 141652624: large subunit ribosomal protein L46 [K17427]
- 141590926: uncharacterized protein LOC141590926 [K17428]
- 141586524: large subunit ribosomal protein L54 [K17435]
- rrn18 (9725738): mitochondrial 18S/15S ribosomal RNA [K26193]
- rrn26 (9725772): mitochondrial 26S/21S ribosomal RNA [K26194]
- rrn16 (11541150): 16S ribosomal RNA [K26195]
- 141636877: 18S ribosomal RNA [K26195]
- rrn23 (11541125): chloroplast 23S ribosomal RNA [K26196]
- rrn23 (11541147): chloroplast 23S ribosomal RNA [K26196]
- 141612472: small ribosomal subunit protein mS75 [K27351]
- rrn5 (9725764): mitochondrial 5S ribosomal RNA [K28346]
- rrn5 (11541127): chloroplast 5S ribosomal RNA [K28351]
- rrn5 (11541145): chloroplast 5S ribosomal RNA [K28351]
- 141642106: 30S ribosomal protein 2 [K28431]
